One subsystem of EMBL GEMs Saccharomonospora marina XMU15, a genome-scale metabolic model of Saccharomonospora marina XMU15: 6 reactions and 4 genes.
The model file names no subsystems; reactions are grouped by the subsystem or pathway that their identifiers have in BiGG, VMH, KEGG or MetaCyc, so a group may be only a fragment of its pathway.

1. 4 hydroxyphenylacetate 3 monooxygenase FADH2, EC 1.14.14.9
   Flavin adenine dinucleotide reduced + O2 + 4-Hydroxyphenylacetate => Flavin adenine dinucleotide oxidized + H2O + 3-4-Dihydroxyphenylacetate  (cytosol)
   Genes: WP_009156140.1

2. 3 4 dihydroxyphenylacetate 2 3 dioxygenase, EC 1.13.11.15
   O2 + 3-4-Dihydroxyphenylacetate => H+ + 2-Hydroxy-5-carboxymethylmuconate-Semialdehyde  (cytosol)

3. 4 carboxy 2 hydroxymuconate 6 semialdehyde dehydrogenase, EC 1.2.1.60
   H2O + Nicotinamide adenine dinucleotide + 2-Hydroxy-5-carboxymethylmuconate-Semialdehyde => 2 H+ + Nicotinamide adenine dinucleotide - reduced + 5-Carboxymethyl-2-hydroxymuconate  (cytosol)

4. 5 carboxymethyl 2 hydroxymuconate delta isomerase, EC 5.3.3.10
   5-Carboxymethyl-2-hydroxymuconate => 5-Carboxy-2-oxohept-3-enedioate  (cytosol)

5. 5 carboxy 2 oxohept 3 enedioate decarboxylation
   H+ + 5-Carboxy-2-oxohept-3-enedioate => CO2 + 2-Hydroxyhepta-2-4-dienedioate  (cytosol)
   Genes: WP_009152941.1 or WP_009153234.1

6. 4 hydroxyphenylacetate 3 monooxygenase nadh, EC 1.14.14.9
   H+ + Nicotinamide adenine dinucleotide - reduced + O2 + 4-Hydroxyphenylacetate => H2O + Nicotinamide adenine dinucleotide + 3-4-Dihydroxyphenylacetate  (cytosol)
   Genes: WP_009156140.1 or WP_009156723.1 or (WP_009156140.1 and WP_009156723.1)

Genes: WP_009156140.1, WP_009156723.1, WP_009152941.1, WP_009153234.1

Subsystem: 4 hydroxyphenylacetate catabolism